Organism: Paenibacillus elgii. Proteins placed by automatic annotation (unreviewed entries).

Sub-pathway: ppGpp from GTP
Step 1 of 2: GTP diphosphokinase (EC 2.7.6.5). Genes: AV654_21745 (A0A163X7W3)
  GTP + ATP = guanosine 3'-diphosphate 5'-triphosphate + AMP [RHEA:22088]

Not placed at a step:
Other members. Genes: AV654_11360 (A0A161SGS5), AV654_01545 (A0A163Z7P4)

Pathway: ppGpp biosynthesis (purine metabolism) in Paenibacillus elgii.
